One subsystem of EMBL GEMs Lentzea albida DSM 44437, a genome-scale metabolic model of Lentzea albida DSM 44437: 45 reactions and 32 genes.
The model file names no subsystems; reactions are grouped by the subsystem or pathway that their identifiers have in BiGG, VMH, KEGG or MetaCyc, so a group may be only a fragment of its pathway.

1. 4 aminobutyrate reversible transport in via proton symport
   4-Aminobutanoate [extracellular space] + H+ [extracellular space] ⇌ 4-Aminobutanoate [cytosol] + H+ [cytosol]
   Genes: WP_089916723.1

2. Acetaldehyde reversible transport
   Acetaldehyde [extracellular space] ⇌ Acetaldehyde [cytosol]
   Genes: none (spontaneous)

3. 2 oxoglutarate reversible transport via symport
   2-Oxoglutarate [extracellular space] + H+ [extracellular space] ⇌ 2-Oxoglutarate [cytosol] + H+ [cytosol]
   Genes: WP_089928272.1

4. D arabinose reversible transport
   D Arabinose [extracellular space] ⇌ D Arabinose [cytosol]

5. L arganine reversible transport via proton symport
   L-Arginine [extracellular space] + H+ [extracellular space] → L-Arginine [cytosol] + H+ [cytosol]
   Genes: WP_089914579.1

6. ARGtiDF
   L-Arginine [extracellular space] ⇌ L-Arginine [cytosol]
   Genes: WP_089921826.1

7. Aspartate transport via proton symport (2 H)
   L-Aspartate [extracellular space] + 2 H+ [extracellular space] → L-Aspartate [cytosol] + 2 H+ [cytosol]
   Genes: WP_089917166.1

8. Benzoate transport (diffusion)
   Benzoate [extracellular space] ⇌ Benzoate [cytosol]
   Genes: none (spontaneous)

9. Lysine/Cadaverine antiporter
   1,5-Diaminopentane [cytosol] + H+ [extracellular space] + L-Lysine [extracellular space] → H+ [cytosol] + L-Lysine [cytosol] + 1,5-Diaminopentane [extracellular space]

10. LYStiDF
   L-Lysine [extracellular space] ⇌ L-Lysine [cytosol]
   Genes: WP_089921826.1

11. CO2 transporter via diffusion
   CO2 [extracellular space] ⇌ CO2 [cytosol]
   Genes: none (spontaneous)

12. Deoxyadenosine transport in via proton symport
   Deoxyadenosine [extracellular space] + H+ [extracellular space] → Deoxyadenosine [cytosol] + H+ [cytosol]
   Genes: WP_089911767.1

13. Deoxyribose transport via ABC system
   ATP [cytosol] + H2O [cytosol] + Deoxyribose [extracellular space] → ADP [cytosol] + H+ [cytosol] + Phosphate [cytosol] + Deoxyribose [cytosol]

14. Ethanolamine transport via diffusion  extracellular
   Ethanolamine [extracellular space] ⇌ Ethanolamine [cytosol]

15. Fumarate transport via proton symport (2 H)
   Fumarate [extracellular space] + 2 H+ [extracellular space] → Fumarate [cytosol] + 2 H+ [cytosol]
   Genes: WP_089917166.1

16. D-glucose transport in via proton symport
   D-Glucose [extracellular space] + H+ [extracellular space] → D-Glucose [cytosol] + H+ [cytosol]
   Genes: WP_089918852.1

17. Glyceraldehyde facilitated diffusion
   D-Glyceraldehyde [extracellular space] ⇌ D-Glyceraldehyde [cytosol]
   Genes: WP_089914773.1

18. Glycerol transport via channel
   Glycerol [cytosol] ⇌ Glycerol [extracellular space]
   Genes: WP_089914773.1 or WP_089921352.1

19. Guanosine transport in via proton symport
   Guanosine [extracellular space] + H+ [extracellular space] → Guanosine [cytosol] + H+ [cytosol]
   Genes: WP_089911767.1

20. Guanine reversible transport via proton symport
   Guanine [extracellular space] + H+ [extracellular space] → Guanine [cytosol] + H+ [cytosol]
   Genes: WP_089908825.1 or WP_089913205.1

21. H2O transport via diffusion
   H2O [extracellular space] ⇌ H2O [cytosol]
   Genes: none (spontaneous)

22. H2St
   Hydrogen sulfide [extracellular space] ⇌ Hydrogen sulfide [cytosol]
   Genes: none (spontaneous)

23. Hypoxanthine reversible transport via proton symport
   H+ [extracellular space] + Hypoxanthine [extracellular space] → H+ [cytosol] + Hypoxanthine [cytosol]
   Genes: WP_089908825.1 or WP_089913205.1

24. Potassium reversible transport  via proton symport
   H+ [extracellular space] + Potassium [extracellular space] → H+ [cytosol] + Potassium [cytosol]
   Genes: WP_089918191.1 or WP_089925954.1 or (WP_089918191.1 and WP_089918333.1)

25. L lactate reversible transport via proton symport
   H+ [extracellular space] + L-Lactate [extracellular space] ⇌ H+ [cytosol] + L-Lactate [cytosol]
   Genes: WP_089917227.1

26. Malate transport via proton symport (2 H)
   2 H+ [extracellular space] + L-Malate [extracellular space] → 2 H+ [cytosol] + L-Malate [cytosol]
   Genes: WP_089917166.1

27. Maltotetraose transport via ABC system, EC 3.6.3
   ATP [cytosol] + H2O [cytosol] + Maltotetraose [extracellular space] → ADP [cytosol] + H+ [cytosol] + Maltotetraose [cytosol] + Phosphate [cytosol]
   Genes: WP_089908376.1 and WP_089908379.1 and WP_089910331.1

28. Sodium proton antiporter  HNA is 11
   Sodium [cytosol] + H+ [extracellular space] → H+ [cytosol] + Sodium [extracellular space]
   Genes: WP_089910898.1 or WP_089914258.1 or WP_089917693.1 or WP_089921459.1

29. Sodium proton antiporter (H:NA is 1.5)
   2 Sodium [cytosol] + 3 H+ [extracellular space] → 3 H+ [cytosol] + 2 Sodium [extracellular space]
   Genes: WP_089921279.1

30. Ammonia reversible transport
   Ammonium [extracellular space] ⇌ Ammonium [cytosol]
   Genes: WP_089917769.1 (can also be spontaneous)

31. NMN permease
   NMN [extracellular space] → NMN [cytosol]
   Genes: WP_089914304.1

32. NO transport (diffusion)
   Nitric oxide [extracellular space] ⇌ Nitric oxide [cytosol]

33. O2 transport  diffusion
   O2 [extracellular space] ⇌ O2 [cytosol]
   Genes: none (spontaneous)

34. Ornithine transport via diffusion
   Ornithine [extracellular space] ⇌ Ornithine [cytosol]
   Genes: WP_089921826.1

35. Phosphate reversible transport via symport
   H+ [extracellular space] + Phosphate [extracellular space] ⇌ H+ [cytosol] + Phosphate [cytosol]
   Genes: WP_089918109.1

36. Pantothenate reversible transport via proton symport
   H+ [extracellular space] + (R)-Pantothenate [extracellular space] ⇌ H+ [cytosol] + (R)-Pantothenate [cytosol]
   Genes: WP_089907617.1

37. L proline reversible transport via proton symport
   H+ [extracellular space] + L-Proline [extracellular space] ⇌ H+ [cytosol] + L-Proline [cytosol]
   Genes: WP_089913920.1 or WP_089917617.1 or WP_089918432.1

38. Na+/Proline-L symporter
   Sodium [extracellular space] + L-Proline [extracellular space] → Sodium [cytosol] + L-Proline [cytosol]
   Genes: WP_089913920.1

39. Pyridoxine transport via diffusion
   Pyridoxine [extracellular space] ⇌ Pyridoxine [cytosol]

40. Pyruvate transport in via proton symport
   H+ [extracellular space] + Pyruvate [extracellular space] ⇌ H+ [cytosol] + Pyruvate [cytosol]
   Genes: WP_089917227.1

41. Spermidine transport out via proton antiport
   Spermidine [cytosol] + H+ [extracellular space] → H+ [cytosol] + Spermidine [extracellular space]
   Genes: WP_089921828.1

42. Succinate transport via proton symport (2 H)
   2 H+ [extracellular space] + Succinate [extracellular space] → 2 H+ [cytosol] + Succinate [cytosol]
   Genes: WP_089917166.1

43. Succinate transport via proton symport
   H+ [extracellular space] + Succinate [extracellular space] ⇌ H+ [cytosol] + Succinate [cytosol]
   Genes: WP_089914730.1

44. Urea transport via facilitate diffusion
   Urea [extracellular space] ⇌ Urea [cytosol]
   Genes: WP_089914773.1

45. Xanthosine transport in via proton symport
   H+ [extracellular space] + Xanthosine [extracellular space] ⇌ H+ [cytosol] + Xanthosine [cytosol]
   Genes: WP_089911767.1

Subsystem: Transport, extracellular